Riboflavin biosynthesis in Aspergillus luchuensis

Class: Cofactor biosynthesis. Proteins placed by automatic annotation (unreviewed entries).

Sub-pathway: 2-hydroxy-3-oxobutyl phosphate from D-ribulose 5-phosphate
Step 1 of 1: 3,4-dihydroxy-2-butanone-4-phosphate synthase (EC 4.1.99.12). Genes: RIB3 (AKAW2_51830S, A0A146FBK6)
  D-ribulose 5-phosphate = (2S)-2-hydroxy-3-oxobutyl phosphate + formate + H(+) [RHEA:18457]

Sub-pathway: riboflavin from 2-hydroxy-3-oxobutyl phosphate and 5-amino-6-(D-ribitylamino)uracil
Step 1 of 2: 6,7-dimethyl-8-ribityllumazine synthase (EC 2.5.1.78). Genes: AKAW2_30968S (A0A7R7W7A8)
  (2S)-2-hydroxy-3-oxobutyl phosphate + 5-amino-6-(D-ribitylamino)uracil = 6,7-dimethyl-8-(1-D-ribityl)lumazine + phosphate + 2 H2O + H(+) [RHEA:26152]
